MapMan bin: Chromatin organisation > DNA methylation > RNA-independent DNA methylation > BRAT1-BRP1 anti-silencing regulator complex
Species: Eucalyptus grandis
Database: MapMan bin assignment (PLAZA 5.0)
Identifier: 12.5.2.6
Parent bin: Chromatin organisation > DNA methylation > RNA-independent DNA methylation
Child terms with annotated genes: Chromatin organisation > DNA methylation > RNA-independent DNA methylation > BRAT1-BRP1 anti-silencing regulator complex > component BRAT1 (1); Chromatin organisation > DNA methylation > RNA-independent DNA methylation > BRAT1-BRP1 anti-silencing regulator complex > component BRP1 (1)

Chromatin organisation > DNA methylation > RNA-independent DNA methylation > BRAT1-BRP1 anti-silencing regulator complex > component BRAT1 (1):
- LOC104433271 (ATPase family AAA domain-containing protein At1g05910)

Chromatin organisation > DNA methylation > RNA-independent DNA methylation > BRAT1-BRP1 anti-silencing regulator complex > component BRP1 (1):
LOC104448493
